# Csa17g001540 targets

Organism: Camelina sativa
Source: PlantRegMap
Method: promoter motif matches that lie in conserved elements or pass the FunTFBS conservation filter

Targets with a functional binding site (FunTFBS) (41):
Csa01g002850, Csa01g007320, Csa01g010310, Csa01g010320, Csa01g022920, Csa01g023880, Csa02g005600, Csa02g032160, Csa04g052380, Csa05g090230, Csa06g020770, Csa06g020820, Csa06g025000, Csa06g044720, Csa07g060900, Csa08g006310, Csa09g006850, Csa09g008610, Csa09g045330, Csa09g086060, Csa10g011850, Csa11g074380, Csa12g010120, Csa12g016490, Csa12g022890,
Csa12g034720, Csa13g014370, Csa13g014380, Csa13g048150, Csa14g024900, Csa15g031170, Csa15g040580, Csa16g017570, Csa17g011100, Csa17g098610, Csa18g010410, Csa19g005280, Csa19g028780, Csa19g032090, Csa20g040910, Csa20g063180
